# Phosphonate and phosphinate metabolism - Cyanistes caeruleus (blue tit)
KEGG pathway ccae00440
Organism: Cyanistes caeruleus (blue tit) (Eukaryotes > Animals > Birds > Passeriformes)
The steps and any description are KEGG's general ones. This genome's genes are matched to them by orthology.
Class: Metabolism > Metabolism of other amino acids

[Reactions]
* 2-Aminoethylphosphonate => CMP-2-aminoethylphosphonate. CTP + 2-Aminoethylphosphonate <=> Diphosphate + CMP-2-aminoethylphosphonate (R04247, EC 2.7.7.14). Catalysed by ethanolamine-phosphate cytidylyltransferase: PCYT2 (111937494).
* CMP-2-aminoethylphosphonate => Diacylglyceryl-2-aminoethylphosphonate. CMP-2-aminoethylphosphonate + 1,2-Diacyl-sn-glycerol <=> CMP + Diacylglyceryl-2-aminoethylphosphonate (R04920, EC 2.7.8.1). Catalysed by ethanolaminephosphotransferase: SELENOI (111927327), 111924880; choline/ethanolamine phosphotransferase: CEPT1 (111939633).
* N-Trimethyl-2-aminoethylphosphonate => CMP-N-trimethyl-2-aminoethylphosphonate. CTP + N-Trimethyl-2-aminoethylphosphonate <=> Diphosphate + CMP-N-trimethyl-2-aminoethylphosphonate (R02590, EC 2.7.7.15). Catalysed by choline-phosphate cytidylyltransferase: PCYT1A (111933441), PCYT1B (111922907).
* CMP-N-trimethyl-2-aminoethylphosphonate => Diacylglyceryl-N-trimethyl-2-aminoethylphosphonate. CMP-N-trimethyl-2-aminoethylphosphonate + 1,2-Diacyl-sn-glycerol <=> CMP + Diacylglyceryl-N-trimethyl-2-aminoethylphosphonate (R04922, EC 2.7.8.2). Catalysed by diacylglycerol cholinephosphotransferase: CHPT1 (111936201); choline/ethanolamine phosphotransferase: CEPT1.
